Organism: Oryza sativa Japonica Group
Source: MapMan bin assignment (MapMan store resource 541)

Genes assigned to this bin (1):
- LOC4332396 (E3 ubiquitin-protein ligase SDIR1)

MapMan bin: Phytohormone action > abscisic acid > perception and signalling > signal transducer (SDIR1)
Identifier: 11.1.2.5
Parent bin: Phytohormone action > abscisic acid > perception and signalling
